CTP biosynthesis via de novo pathway in Arsenicibacter rosenii

Class: Pyrimidine metabolism. Proteins placed by automatic annotation (unreviewed entries).

Sub-pathway: UDP from UMP (UMPK route)
Step 1 of 1: UMP kinase (EC 2.7.4.22). Genes: pyrH (BLX24_27390, A0A1S2VBC6)
  UMP + ATP = UDP + ADP [RHEA:24400]

Sub-pathway: CTP from UDP
Step 2 of 2: CTP synthase (glutamine hydrolyzing) (EC 6.3.4.2). Genes: pyrG (BLX24_06970, A0A1S2VLH2)
  UTP + L-glutamine + ATP + H2O = CTP + L-glutamate + ADP + phosphate + 2 H(+) [RHEA:26426]
  UTP + NH4(+) + ATP = CTP + ADP + phosphate + 2 H(+) [RHEA:16597]
  L-glutamine + H2O = L-glutamate + NH4(+) [RHEA:15889]
